Organism: Notothenia coriiceps. Proteins placed by automatic annotation (unreviewed entries).

Other members. Genes: amdhd2 (A0A6I9N8W6), LOC104959822 (A0A6I9PGE6)

Pathway: N-acetylneuraminate degradation (amino-sugar metabolism) in Notothenia coriiceps.
